Target: Cftr
Organism: Rattus norvegicus (translated from human by orthology)
Identifier: P34158
Protein name: Cystic fibrosis transmembrane conductance regulator

Regulation collected from pathway and interaction resources:
1. Phosphorylation at Ser422 by Csnk2a1 [SIGNOR; PMID 21930781]
2. Phosphorylation at Ser511 by Csnk2a1 [SIGNOR; PMID 21930781]
3. Phosphorylation at Ser660 by Prkaca [SIGNOR; PMID 1377674, 1716180]
4. Phosphorylation at Ser684 by Prkca [SIGNOR; PMID 1377674]
5. Phosphorylation at Ser698 by Prkaca [SIGNOR; PMID 1377674]
6. Phosphorylation at Ser732 by Prkaca [SIGNOR; PMID 19095655]
7. Phosphorylation at Ser763 by Prkaca [SIGNOR; PMID 19095655]
8. Phosphorylation at Ser808 by Prkg1 [HPRD, KEA, PhosphoSite, SIGNOR, phosphoELM; PMID 1377674, 92316961, 10581361]; Prkaca [HPRD, KEA, PhosphoSite, SIGNOR, phosphoELM; PMID 1377674, 92316961, 1716180]; Prkaca [SIGNOR; PMID 1377674, 1716180]; Prkg2 [KEA; PMID 1377674, 92316961]; Prkaa1 [PhosphoSite]; Prkca [HPRD, PhosphoNetworks, PhosphoSite, phosphoELM]; Prkx [HPRD, PhosphoSite, phosphoELM]
9. Phosphorylation at Thr1467 by Csnk2a1 [SIGNOR; PMID 21930781]